Pathway: Polyketide sugar unit biosynthesis - Stutzerimonas degradans
KEGG pathway sdeg00523
Organism: Stutzerimonas degradans (Prokaryotes > Bacteria > other Gammaproteobacteria > Stutzerimonas)
Projected from a reference pathway through KEGG orthologs, so not all of it need apply to this organism.
Class: Metabolism > Metabolism of terpenoids and polyketides

dTDP-L-Rha biosynthesis, Glc-1P => dTDP-L-Rha (module M00793, complete in this genome):
(1) D-Glucose 1-phosphate => dTDP-glucose. dTTP + D-Glucose 1-phosphate <=> Diphosphate + dTDP-glucose (R02328, EC 2.7.7.24). Catalysed by glucose-1-phosphate thymidylyltransferase: rfbA (GOM96_09705).
(2) dTDP-glucose => dTDP-4-oxo-6-deoxy-D-glucose. dTDP-glucose <=> dTDP-4-oxo-6-deoxy-D-glucose + H2O (R06513, EC 4.2.1.46). Catalysed by dTDP-glucose 4,6-dehydratase: rfbB (GOM96_09700).
(3) dTDP-4-oxo-6-deoxy-D-glucose <=> dTDP-4-dehydro-beta-L-rhamnose (R06514, EC 5.1.3.13). Catalysed by dTDP-4-dehydrorhamnose 3,5-epimerase: rfbC (GOM96_09710).
(4) dTDP-4-dehydro-beta-L-rhamnose => dTDP-L-rhamnose. dTDP-L-rhamnose + NADP+ <=> dTDP-4-dehydro-beta-L-rhamnose + NADPH + H+ (R02777, EC 1.1.1.133). Catalysed by dTDP-4-dehydrorhamnose reductase: rfbD (GOM96_09715), GOM96_13325, rfbD (GOM96_06915).

Modules complete in this genome:
dTDP-L-Rha biosynthesis, Glc-1P => dTDP-L-Rha (M00793)
